A KEGG organism pathway
Organism: Tardiphaga robiniae (Prokaryotes > Bacteria > Alphaproteobacteria > Tardiphaga)
Genes are placed on KEGG's reference pathway by orthology. The organism may not use every step.

Reactions:
L-Glutamate => L-Glutamyl 5-phosphate. ATP + L-Glutamate <=> ADP + L-Glutamyl 5-phosphate (R00239, EC 2.7.2.11). Catalysed by glutamate 5-kinase: HB776_25345.
L-Glutamyl 5-phosphate => L-Glutamate 5-semialdehyde. L-Glutamate 5-semialdehyde + Orthophosphate + NADP+ <=> L-Glutamyl 5-phosphate + NADPH + H+ (R03313, EC 1.2.1.41). Catalysed by glutamate-5-semialdehyde dehydrogenase: HB776_23740.

This pathway is Carbapenem biosynthesis - Tardiphaga robiniae.
KEGG pathway trb00332
Class: Metabolism > Biosynthesis of other secondary metabolites

Carbapenems are broad-spectrum beta-lactam antibiotics, which are often considered as the antibiotics of last resort. A naturally occurring carbapenem, thienamycin, was first discovered in Streptomyces cattleya. This diagram shows how a simple carbapenem, carbapenem-3-carboxylate, is synthesized from malonyl-CoA and pyrroline-5-carboxylate. For structurally complex carbapenems, such as thienamycin, olivanic acid, epi-thienamycin and carbapenems of the OA-6129 group, uncertainty remains about the mechanism and timing for the inversion of the C-5 carbapenam bridgehead, the desaturation of the C-2/C-3 bond and the attachment of the C-2 and C-6 side chains.
